TAF9: predicted functional interactions
Reactome functional interaction network. Organism: Homo sapiens.

TAF9 has a predicted functional interaction (classifier score) with CFDP1 (0.88), CHD2 (0.93), CHD4 (0.88), CIITA (0.91), DR1 (0.89), ELP2 (0.89), EN1 (0.89), HSF1 (0.89), JUN (0.89), KAT2B (0.92), KPNA6 (0.89), MED17 (0.89), MED18 (0.89), MED20 (0.89), MED23 (0.88), MED31 (0.89), NCOR1 (0.89), RUVBL1 (0.93), RUVBL2 (0.93), SF3B3 (0.90), SF3B5 (0.89), SIN3A (0.92), SMARCA2 (0.89), SMC5 (0.89), SUPT20HL1 (0.89), SUPT20HL2 (0.89), TADA2A (0.96), TAF7L (0.89), TRIM28 (0.90), USP27X (0.89), WDR5 (0.88), YY1 (0.93).